Target: Ylpm1
Organism: Rattus norvegicus (translated from human by orthology)
Identifier: A0A0G2JYQ3

Regulation collected from pathway and interaction resources:
1. A0A0G2JSI8 regulates transcription of Ylpm1 [HTRIdb; PMID 20610535]
2. Binding partners, no direction known: A0A0G2K9I8 [HPRD, SPIKE; PMID 16169070, 17145710]; A6HTK6 [HPRD, SPIKE; PMID 16169070]; A6JFI0 [SPIKE; PMID 20562859]; Cacna1a [InnateDB, Lit-BM-17; PMID 21078624]; Chgb [HPRD, SPIKE; PMID 16169070, 17145710]; Ppp1ca [HINT, HPRD, IntAct, Lit-BM-17; PMID 22321011, 28330616, 33961781, 15231748, 26186194]; Ppp1cc [HINT, Lit-BM-17; PMID 21382349, 23080069, 24366813, 28330616, 33961781, 26186194, 26496610]; Prmt1 [HPRD, SPIKE; PMID 16169070, 17145710]